A KEGG organism pathway
Organism: Bartonella sp. 1-1C (Prokaryotes > Bacteria > Alphaproteobacteria > Bartonella)
The steps and any description are KEGG's general ones. This genome's genes are matched to them by orthology.

## Reactions
1-Acyl-sn-glycerol 3-phosphate => Phosphatidate. Phosphatidate + CoA <=> 1-Acyl-sn-glycerol 3-phosphate + Acyl-CoA (R02241, EC 2.3.1.51). Catalysed by 1-acyl-sn-glycerol-3-phosphate acyltransferase: B11Cv2_012690.
Acyl phosphate + sn-Glycerol 3-phosphate => 1-Acyl-sn-glycerol 3-phosphate. Acyl phosphate + sn-Glycerol 3-phosphate <=> 1-Acyl-sn-glycerol 3-phosphate + Orthophosphate (R12241, EC 2.3.1.275). Catalysed by acyl phosphate:glycerol-3-phosphate acyltransferase: B11Cv2_005630.
D-Glyceraldehyde <=> D-Glycerate. D-Glyceraldehyde + NAD+ + H2O <=> D-Glycerate + NADH + H+ (R01752, EC 1.2.1.3). Catalysed by aldehyde dehydrogenase (NAD+): B11Cv2_001290.
Acyl-[acyl-carrier protein] => Acyl phosphate. Acyl-[acyl-carrier protein] + Orthophosphate <=> Acyl phosphate + Acyl-carrier protein (R12240, EC 2.3.1.274). Catalysed by phosphate acyltransferase: B11Cv2_005340.

This pathway is Glycerolipid metabolism - Bartonella sp. 1-1C.
KEGG pathway baro00561
Class: Metabolism > Lipid metabolism
